One subsystem of AGORA2 Coprococcus comes ERR1022382, a genome-scale metabolic model of Coprococcus comes ERR1022382, version 2.01: 7 reactions and 1 gene.

1. Ferrochelatase, Cytosol
   Fe2+ + Protoporphyrin → 2 proton + Protoheme  (cytosol)

2. glutamate-1-semialdehyde aminotransferase, EC 5.4.3.8
   L-Glutamate 1-semialdehyde ⇌ 5-Amino-4-oxopentanoate  (cytosol)

3. Porphobilinogen Synthase, EC 4.2.1.24
   2 5-Amino-4-oxopentanoate → 2 Water + proton + Porphobilinogen  (cytosol)

4. Hydroxymethylbilane Synthase, EC 2.5.1.61, 4.3.1.8
   Water + 4 Porphobilinogen → Hydroxymethylbilane + 4 Ammonium  (cytosol)

5. Uroporphyrinogen-Iii Synthase, EC 4.2.1.75
   Hydroxymethylbilane → Water + Uroporphyrinogen III  (cytosol)

6. Uroporphyrinogen Decarboxylase (Uroporphyrinogen Iii), EC 4.1.1.37
   4 proton + Uroporphyrinogen III → 4 Carbon dioxide + Coproporphyrinogen III  (cytosol)

7. Coproporphyrinogen Oxidase (O2 Required), EC 1.3.3.3
   Coproporphyrinogen III + 2 proton + O2 → 2 Carbon dioxide + 2 Water + Protoporphyrinogen IX  (cytosol)
   Genes: ERR1022382.contigs.RAST.CDS.2040

Subsystem: Heme synthesis